# Pyruvate metabolism - Schaalia zhouxuedongae ZJ405
KEGG pathway szu00620
Organism: Schaalia zhouxuedongae ZJ405
Derived from the reference map by orthology, which does not show that the pathway is active here.
Only part of this genome's gene assignments is listed here.
Class: Metabolism > Carbohydrate metabolism

## Reactions
* Enzyme N6-(dihydrolipoyl)lysine <=> Enzyme N6-(lipoyl)lysine. Enzyme N6-(dihydrolipoyl)lysine + NAD+ <=> Enzyme N6-(lipoyl)lysine + NADH + H+ (R07618, EC 1.8.1.4). Catalysed by dihydrolipoyl dehydrogenase: lpdA (G7Y41_01840), lpdA (G7Y41_04495).
* Phosphoenolpyruvate => Pyruvate. ATP + Pyruvate <=> ADP + Phosphoenolpyruvate (R00200, EC 2.7.1.40). Catalysed by pyruvate kinase: pyk (G7Y41_05100).
* Phosphoenolpyruvate => Pyruvate. Nucleoside triphosphate + Pyruvate <=> NDP + Phosphoenolpyruvate (R02320, EC 2.7.1.40). Catalysed by pyruvate kinase: pyk.
* (S)-Malate <=> Fumarate. (S)-Malate <=> Fumarate + H2O (R01082, EC 4.2.1.2). Catalysed by fumarate hydratase, class II: fumC (G7Y41_02860).
